Pathway: Taurine and hypotaurine metabolism - Macrococcoides canis
KEGG pathway mcak00430
Organism: Macrococcoides canis (Prokaryotes > Bacteria > Bacilli > Macrococcoides)
Derived from the reference map by orthology, which does not show that the pathway is active here.
Class: Metabolism > Metabolism of other amino acids

Phosphate acetyltransferase-acetate kinase pathway, acetyl-CoA => acetate (module M00579, complete in this genome)
(1) Acetyl-CoA <=> Acetyl phosphate. Acetyl-CoA + Orthophosphate <=> CoA + Acetyl phosphate (R00230, EC 2.3.1.8). Catalysed by phosphate acetyltransferase: pta (MCCS_23800).
(2) Acetyl phosphate <=> Acetate. ATP + Acetate <=> ADP + Acetyl phosphate (R00315, EC 2.7.2.1). Catalysed by acetate kinase: ackA (MCCS_17930).

Further reactions
  L-Glutamate => 2-Oxoglutarate. L-Glutamate + NAD+ + H2O <=> 2-Oxoglutarate + Ammonia + NADH + H+ (R00243, EC 1.4.1.2). Catalysed by glutamate dehydrogenase: gluD (MCCS_08030).
  L-Alanine <=> Pyruvate. L-Alanine + NAD+ + H2O <=> Pyruvate + Ammonia + NADH + H+ (R00396, EC 1.4.1.1). Catalysed by alanine dehydrogenase: ald (MCCS_17900).

Modules complete in this genome
  Phosphate acetyltransferase-acetate kinase pathway, acetyl-CoA => acetate (M00579)
